Glycolysis / Gluconeogenesis in [Clostridiaceae] bacterium CIM:MAG 755 / [Clostridium] sp. CAG:230 (metagenomic species pangenome msp_0542)
Subsystem of Gut microbiome atlas model msp_0542, a genome-scale metabolic model of [Clostridiaceae] bacterium CIM:MAG 755 / [Clostridium] sp. CAG:230 (metagenomic species pangenome msp_0542). It holds 19 reactions.
The model file names no subsystems; reactions are grouped by the subsystem or pathway that their identifiers have in BiGG, VMH, KEGG or MetaCyc, so a group may be only a fragment of its pathway.

1. ATP:oxaloacetate carboxy-lyase (transphosphorylating) (rxn00247), EC 4.1.1.49
   ATP + Oxaloacetate + H+ → ADP + CO2 + Phosphoenolpyruvate  (cytosol)

2. ATP:pyruvate O2-phosphotransferase (rxn00148), EC 2.7.1.40
   ADP + Phosphoenolpyruvate → ATP + Pyruvate  (cytosol)

3. pyruvate:thiamin diphosphate acetaldehydetransferase (rxn00011), EC 1.2.4.1, 2.2.1.6, 4.1.1.1
   Pyruvate + TPP + H+ → CO2 + 2-Hydroxyethyl-ThPP  (cytosol)

4. (S)-Lactate:NAD+ oxidoreductase (rxn00499), EC 1.1.1.27
   NADH + Pyruvate + H+ → NAD + L-Lactate  (cytosol)

5. pyruvate:ferredoxin 2-oxidoreductase (CoA-acetylating) (rxn13974), EC 1.2.7.1
   CoA + Pyruvate + 2 Oxidizedferredoxin → CO2 + Acetyl-CoA + 2 H+ + 2 Reducedferredoxin  (cytosol)

6. 2-Phospho-D-glycerate hydro-lyase (rxn00459), EC 4.2.1.11
   2-Phospho-D-glycerate ⇌ H2O + Phosphoenolpyruvate  (cytosol)

7. Ethanol:NAD+ oxidoreductase (rxn00543), EC 1.1.1.1, 1.1.1.71
   NAD + Ethanol ⇌ NADH + H+ + Acetaldehyde  (cytosol)

8. alpha-D-Glucose 1-phosphate 1,6-phosphomutase (rxn00704), EC 5.4.2.2, 5.4.2.5
   Glucose-1-phosphate ⇌ D-glucose-6-phosphate  (cytosol)

9. alpha-D-Glucose 6-phosphate ketol-isomerase (rxn01977), EC 5.1.3.15, 5.3.1.9
   D-glucose-6-phosphate ⇌ beta-D-Glucose 6-phosphate  (cytosol)

10. beta-D-Glucose 6-phosphate ketol-isomerase (rxn02380), EC 5.3.1.9
   beta-D-Glucose 6-phosphate ⇌ D-fructose-6-phosphate  (cytosol)

11. D-Glyceraldehyde-3-phosphate ketol-isomerase (rxn00747), EC 5.3.1.1
   Glyceraldehyde3-phosphate ⇌ Glycerone-phosphate  (cytosol)

12. D-Glyceraldehyde-3-phosphate:NAD+ oxidoreductase(phosphorylating) (rxn00781), EC 1.2.1.12, 1.2.1.13, 1.2.1.59
   NAD + Phosphate + Glyceraldehyde3-phosphate ⇌ NADH + 1,3-Bisphospho-D-glycerate  (cytosol)

13. ATP:3-phospho-D-glycerate 1-phosphotransferase (rxn01100), EC 2.7.2.3
   ADP + 1,3-Bisphospho-D-glycerate → ATP + H+ + 3-Phosphoglycerate  (cytosol)

14. 2-Phospho-D-glycerate 2,3-phosphomutase (rxn01106), EC 5.4.2.1, 5.4.2.4
   2-Phospho-D-glycerate ⇌ 3-Phosphoglycerate  (cytosol)

15. alpha-D-Glucose 1-epimerase (rxn01171), EC 5.1.3.3
   D-Glucose ⇌ beta-D-Glucose  (cytosol)

16. ATP:D-glucose 6-phosphotransferase (rxn01169), EC 2.7.1.1, 2.7.1.2
   ATP + beta-D-Glucose → ADP + beta-D-Glucose 6-phosphate  (cytosol)

17. Protein-N(pai)-phosphohistidine:sugar N(pai)-phosphotransferase (rxn06231), EC 2.7.1.69
   D-Glucose + H+ + Protein N-pros-phosphohistidine → D-glucose-6-phosphate + Protein histidine  (cytosol)

18. Protein-N(pai)-phosphohistidine:sugar N(pai)-phosphotransferase (rxn06678), EC 2.7.1.69
   H+ + Salicin + Protein N-pros-phosphohistidine → Salicin-6P + Protein histidine  (cytosol)

19. Protein-N(pai)-phosphohistidine:sugar N(pai)-phosphotransferase (rxn06860), EC 2.7.1.69
   H+ + Ursin + Protein N-pros-phosphohistidine → Arbutin-6P + Protein histidine  (cytosol)